UDP-alpha-D-glucuronate biosynthesis in Pseudoroseicyclus aestuarii

Class: Nucleotide-sugar biosynthesis. Proteins placed by automatic annotation (unreviewed entries).

Sub-pathway: UDP-alpha-D-glucuronate from UDP-alpha-D-glucose
Step 1 of 1: UDP-glucose 6-dehydrogenase (EC 1.1.1.22). Genes: DFP88_10535 (A0A318SNL2)
  UDP-alpha-D-glucose + 2 NAD(+) + H2O = UDP-alpha-D-glucuronate + 2 NADH + 3 H(+) [RHEA:23596]
